A KEGG organism pathway
Organism: Corynebacterium incognitum (Prokaryotes > Bacteria > Actinomycetota > Corynebacterium)
Genes are placed on KEGG's reference pathway by orthology. The organism may not use every step.
Only part of this genome's gene assignments is listed here.

Reactions:
(2E)-5-Methylhexa-2,4-dienoyl-CoA => 3-Hydroxy-5-methylhex-4-enoyl-CoA. (2E)-5-Methylhexa-2,4-dienoyl-CoA + H2O <=> 3-Hydroxy-5-methylhex-4-enoyl-CoA (R08093, EC 4.2.1.17). Catalysed by enoyl-CoA hydratase: H0194_09300.
cis-2-Methyl-5-isopropylhexa-2,5-dienoyl-CoA => 3-Hydroxy-2,6-dimethyl-5-methylene-heptanoyl-CoA. cis-2-Methyl-5-isopropylhexa-2,5-dienoyl-CoA + H2O <=> 3-Hydroxy-2,6-dimethyl-5-methylene-heptanoyl-CoA (R06411, EC 4.2.1.17). Catalysed by enoyl-CoA hydratase: H0194_09300.
trans-2-Methyl-5-isopropylhexa-2,5-dienoyl-CoA => 3-Hydroxy-2,6-dimethyl-5-methylene-heptanoyl-CoA. trans-2-Methyl-5-isopropylhexa-2,5-dienoyl-CoA + H2O <=> 3-Hydroxy-2,6-dimethyl-5-methylene-heptanoyl-CoA (R06412, EC 4.2.1.17). Catalysed by enoyl-CoA hydratase: H0194_09300.

Name of this pathway: Pinene, camphor and geraniol degradation - Corynebacterium incognitum
KEGG pathway cik00907
Class: Metabolism > Metabolism of terpenoids and polyketides
